Protoporphyrin-IX biosynthesis in Sphingomonas aerophila

Class: Porphyrin-containing compound metabolism. Proteins placed by automatic annotation (unreviewed entries).

Sub-pathway: 5-aminolevulinate from glycine
Step 1 of 1: 5-aminolevulinate synthase (EC 2.3.1.37). Genes: FHS94_000212 (A0A7W9EUF2)
  succinyl-CoA + glycine + H(+) = 5-aminolevulinate + CO2 + CoA [RHEA:12921]

Sub-pathway: coproporphyrinogen-III from 5-aminolevulinate
Step 1 of 4: porphobilinogen synthase (EC 4.2.1.24). Genes: FHS94_000605 (A0A7W9EUL6)
  2 5-aminolevulinate = porphobilinogen + 2 H2O + H(+) [RHEA:24064]
Step 2 of 4: hydroxymethylbilane synthase (EC 2.5.1.61). Genes: hemC (FHS94_000352, A0A7W9BAP2)
  4 porphobilinogen + H2O = hydroxymethylbilane + 4 NH4(+) [RHEA:13185]
Step 4 of 4: uroporphyrinogen decarboxylase (EC 4.1.1.37). Genes: hemE (FHS94_000307, A0A7W9BAK0)
  uroporphyrinogen III + 4 H(+) = coproporphyrinogen III + 4 CO2 [RHEA:19865]

Sub-pathway: protoporphyrin-IX from protoporphyrinogen-IX
Step 1 of 1. Genes: FHS94_000308 (A0A7W9BAM2), FHS94_003439 (A0A7W9EVQ4)
  protoporphyrinogen IX + 3 A = protoporphyrin IX + 3 AH2 [RHEA:62000]
